A KEGG organism pathway
Organism: Enoplosus armatus (old wife) (Eukaryotes > Animals > Fishes > other Teleostei)
Derived from the reference map by orthology, which does not show that the pathway is active here.
Only part of this genome's gene assignments is listed here.

Genes:
* cdk7 (139284236): cyclin-dependent kinase 7 [K02202; EC 2.7.11.22, 2.7.11.23]
* tbp (139289132): transcription initiation factor TFIID TATA-box-binding protein [K03120]
* tbpl2 (139297258): transcription initiation factor TFIID TATA-box-binding protein [K03120]
* tbpl1 (139302161): transcription initiation factor TFIID TATA-box-binding protein [K03120]
* 139303827: transcription initiation factor TFIID TATA-box-binding protein [K03120]
* 139307154: transcription initiation factor TFIID TATA-box-binding protein [K03120]
* gtf2a2 (139286900): transcription initiation factor TFIIA small subunit [K03123]
* gtf2b (139296668): transcription initiation factor TFIIB [K03124]
* taf12 (139289902): transcription initiation factor TFIID subunit 12 [K03126]
* taf13 (139289453): transcription initiation factor TFIID subunit 13 [K03127]
* taf2 (139289954): transcription initiation factor TFIID subunit 2 [K03128]
* taf4 (139282865): transcription initiation factor TFIID subunit 4 [K03129]
* 139283797: transcription initiation factor TFIID subunit 4-like [K03129]
* taf5 (139295958): transcription initiation factor TFIID subunit 5 [K03130]
* taf5l (139297408): transcription initiation factor TFIID subunit 5 [K03130]
* taf11 (139288984): transcription initiation factor TFIID subunit 11 [K03135]
* gtf2e1 (139292565): transcription initiation factor TFIIE subunit alpha [K03136]
* gtf2e2 (139297201): transcription initiation factor TFIIE subunit beta [K03137]
* gtf2f1 (139300109): transcription initiation factor TFIIF subunit alpha [K03138]
* gtf2h1 (139286781): transcription initiation factor TFIIH subunit 1 [K03141]
* gtf2h2 (139283980): transcription initiation factor TFIIH subunit 2 [K03142]
* gtf2h4 (139299020): transcription initiation factor TFIIH subunit 4 [K03144]
* ercc3 (139284330): DNA excision repair protein ERCC-3 [K10843; EC 5.6.2.4]
* ercc2 (139285615): DNA excision repair protein ERCC-2 [K10844; EC 5.6.2.3]
* gtf2h5 (139302390): TFIIH basal transcription factor complex TTD-A subunit [K10845]
* taf8 (139289114): transcription initiation factor TFIID subunit 8 [K14649]
* taf3 (139286409): transcription initiation factor TFIID subunit 3 [K14650]

The pathway described above: Basal transcription factors - Enoplosus armatus (old wife)
KEGG pathway earm03022
Class: Genetic Information Processing > Transcription
